Glycogen biosynthesis in Candidatus Brocadia sapporoensis

Class: Glycan biosynthesis. Proteins placed by automatic annotation (unreviewed entries).

Other members. Genes: glgB (BIY37_08145, A0A1V6LZC6), BIY37_01165 (A0A1V6M3A1)
